A KEGG organism pathway
Organism: Mycolicibacterium thermoresistibile (Prokaryotes > Bacteria > Actinomycetota > Mycolicibacterium)
Projected from a reference pathway through KEGG orthologs, so not all of it need apply to this organism.

Reaction sequence 1:
(1) D-Glyceraldehyde 3-phosphate + Pyruvate <=> 1-Deoxy-D-xylulose 5-phosphate. Pyruvate + D-Glyceraldehyde 3-phosphate <=> 1-Deoxy-D-xylulose 5-phosphate + CO2 (R05636, EC 2.2.1.7). Catalysed by 1-deoxy-D-xylulose-5-phosphate synthase: dxs (4412656_02708).
(2) 1-Deoxy-D-xylulose 5-phosphate => 2-C-Methyl-D-erythritol 4-phosphate. 2-C-Methyl-D-erythritol 4-phosphate + NADP+ <=> 1-Deoxy-D-xylulose 5-phosphate + NADPH + H+ (R05688, EC 1.1.1.267). Catalysed by 1-deoxy-D-xylulose-5-phosphate reductoisomerase: dxr (4412656_01665).
(3) 2-C-Methyl-D-erythritol 4-phosphate => 4-(Cytidine 5'-diphospho)-2-C-methyl-D-erythritol. 2-C-Methyl-D-erythritol 4-phosphate + CTP <=> 4-(Cytidine 5'-diphospho)-2-C-methyl-D-erythritol + Diphosphate (R05633, EC 2.7.7.60). Catalysed by 2-C-methyl-D-erythritol 4-phosphate cytidylyltransferase: ispD_1 (4412656_02984), ispD_2 (4412656_02985).
(4) 4-(Cytidine 5'-diphospho)-2-C-methyl-D-erythritol => 2-Phospho-4-(cytidine 5'-diphospho)-2-C-methyl-D-erythritol. 4-(Cytidine 5'-diphospho)-2-C-methyl-D-erythritol + ATP <=> 2-Phospho-4-(cytidine 5'-diphospho)-2-C-methyl-D-erythritol + ADP (R05634, EC 2.7.1.148). Catalysed by 4-diphosphocytidyl-2-C-methyl-D-erythritol kinase: ispE (4412656_03645).
(5) 2-Phospho-4-(cytidine 5'-diphospho)-2-C-methyl-D-erythritol => 2-C-Methyl-D-erythritol 2,4-cyclodiphosphate. 2-Phospho-4-(cytidine 5'-diphospho)-2-C-methyl-D-erythritol <=> 2-C-Methyl-D-erythritol 2,4-cyclodiphosphate + CMP (R05637, EC 4.6.1.12). Catalysed by 2-C-methyl-D-erythritol 2,4-cyclodiphosphate synthase: ispF (4412656_04113).
(6) 2-C-Methyl-D-erythritol 2,4-cyclodiphosphate => 1-Hydroxy-2-methyl-2-butenyl 4-diphosphate. 2-C-Methyl-D-erythritol 2,4-cyclodiphosphate + 2 Reduced ferredoxin <=> 1-Hydroxy-2-methyl-2-butenyl 4-diphosphate + H2O + 2 Oxidized ferredoxin (R08689, EC 1.17.7.1). Catalysed by (E)-4-hydroxy-3-methylbut-2-enyl-diphosphate synthase: ispG (4412656_01667). Alternatively: 1-Hydroxy-2-methyl-2-butenyl 4-diphosphate + H2O + Oxidized flavodoxin <=> 2-C-Methyl-D-erythritol 2,4-cyclodiphosphate + Reduced flavodoxin (R10859, EC 1.17.7.3). Catalysed by (E)-4-hydroxy-3-methylbut-2-enyl-diphosphate synthase: ispG.
(7) 1-Hydroxy-2-methyl-2-butenyl 4-diphosphate => Isopentenyl diphosphate. 1-Hydroxy-2-methyl-2-butenyl 4-diphosphate + 2 Reduced ferredoxin + 2 H+ <=> Isopentenyl diphosphate + 2 Oxidized ferredoxin + H2O (R05884, EC 1.17.7.4). Catalysed by 4-hydroxy-3-methylbut-2-en-1-yl diphosphate reductase: ispH (4412656_03533).
(8) Isopentenyl diphosphate <=> Dimethylallyl diphosphate (R01123, EC 5.3.3.2). Catalysed by isopentenyl-diphosphate Delta-isomerase: idi (4412656_00239).

Reaction sequence 2:
(1) Dimethylallyl diphosphate + Isopentenyl diphosphate => Geranyl diphosphate. Dimethylallyl diphosphate + Isopentenyl diphosphate <=> Diphosphate + Geranyl diphosphate (R01658, EC 2.5.1.1). Catalysed by geranylgeranyl diphosphate synthase, type I: ispB (4412656_01870).
(2) Geranyl diphosphate + Isopentenyl diphosphate => trans,trans-Farnesyl diphosphate. Geranyl diphosphate + Isopentenyl diphosphate <=> Diphosphate + trans,trans-Farnesyl diphosphate (R02003, EC 2.5.1.10). Catalysed by geranylgeranyl diphosphate synthase, type I: ispB.
(3) trans,trans-Farnesyl diphosphate + Isopentenyl diphosphate => Geranylgeranyl diphosphate. trans,trans-Farnesyl diphosphate + Isopentenyl diphosphate <=> Diphosphate + Geranylgeranyl diphosphate (R02061, EC 2.5.1.29). Catalysed by geranylgeranyl diphosphate synthase, type I: ispB.

Further reactions:
  Acetyl-CoA <=> Acetoacetyl-CoA. 2 Acetyl-CoA <=> CoA + Acetoacetyl-CoA (R00238, EC 2.3.1.9). Catalysed by acetyl-CoA C-acetyltransferase: fadI (4412656_00259), 4412656_00401, 4412656_00403, thlA_1 (4412656_01414), phbA (4412656_01426), 4412656_02282, pcaF_1 (4412656_03009), thlA_2 (4412656_03112), 4412656_03154, pcaF_2 (4412656_03199), pcaF_3 (4412656_03246), pcaF_4 (4412656_03468), 4412656_03500, thlA_3 (4412656_03587), 4412656_03772, fadA_4 (4412656_03895), 4412656_04040.
  Acetoacetyl-CoA + Acetyl-CoA => (S)-3-Hydroxy-3-methylglutaryl-CoA. (S)-3-Hydroxy-3-methylglutaryl-CoA + CoA <=> Acetyl-CoA + H2O + Acetoacetyl-CoA (R01978, EC 2.3.3.10). Catalysed by hydroxymethylglutaryl-CoA synthase: 4412656_00402.
  Geranyl diphosphate + Isopentenyl diphosphate => 2-cis,6-trans-Farnesyl diphosphate. Geranyl diphosphate + Isopentenyl diphosphate <=> 2-cis,6-trans-Farnesyl diphosphate + Diphosphate (R08528, EC 2.5.1.68). Catalysed by short-chain Z-isoprenyl diphosphate synthase: 4412656_03573.
  2-cis,6-trans-Farnesyl diphosphate => trans,octacis-Decaprenyl diphosphate. 2-cis,6-trans-Farnesyl diphosphate + 7 Isopentenyl diphosphate <=> trans,octacis-Decaprenyl diphosphate + 7 Diphosphate (R09244, EC 2.5.1.86). Catalysed by trans,polycis-decaprenyl diphosphate synthase: uppS (4412656_02789).
  1-Hydroxy-2-methyl-2-butenyl 4-diphosphate => Dimethylallyl diphosphate. Dimethylallyl diphosphate + 2 Oxidized ferredoxin + H2O <=> 1-Hydroxy-2-methyl-2-butenyl 4-diphosphate + 2 Reduced ferredoxin + 2 H+ (R08210, EC 1.17.7.4). Catalysed by 4-hydroxy-3-methylbut-2-en-1-yl diphosphate reductase: ispH.

Compounds on the reference map, across all species:
Pyruvate; Acetyl-CoA; D-Glyceraldehyde 3-phosphate; Isopentenyl diphosphate; Dimethylallyl diphosphate; Acetoacetyl-CoA; Geranyl diphosphate; Geranylgeranyl diphosphate; (S)-3-Hydroxy-3-methylglutaryl-CoA; (R)-Mevalonate; trans,trans-Farnesyl diphosphate; (R)-5-Phosphomevalonate; (2E,6E)-Farnesol; (R)-5-Diphosphomevalonate; all-trans-Hexaprenyl diphosphate; cis-1,4-Polyisoprene; 2-trans,6-trans-Farnesal; all-trans-Nonaprenyl diphosphate; all-trans-Octaprenyl diphosphate; all-trans-Heptaprenyl diphosphate; all-trans-Pentaprenyl diphosphate; Protein C-terminal S-farnesyl-L-cysteine; di-trans,poly-cis-Undecaprenyl diphosphate; Protein C-terminal S-farnesyl-L-cysteine methyl ester; Phytyl diphosphate; ditrans,polycis-Polyprenyl diphosphate; Polyprenol; 2-C-Methyl-D-erythritol 4-phosphate; 4-(Cytidine 5'-diphospho)-2-C-methyl-D-erythritol; 2-Phospho-4-(cytidine 5'-diphospho)-2-C-methyl-D-erythritol; 1-Deoxy-D-xylulose 5-phosphate; 2-C-Methyl-D-erythritol 2,4-cyclodiphosphate; 1-Hydroxy-2-methyl-2-butenyl 4-diphosphate; Isoprene; 2-cis,6-trans-Farnesyl diphosphate; all-trans-Decaprenyl diphosphate; trans,octacis-Decaprenyl diphosphate; Farnesylcysteine; 2-cis,6-cis-Farnesyl diphosphate; tritrans,heptacis-Undecaprenyl diphosphate; trans,polycis-Polyprenyl diphosphate; S-Farnesyl protein; trans,trans-Farnesyl phosphate; Isopentenyl phosphate; (R)-Mevalonate 3-phosphate; (R)-Mevalonate 3,5-bisphosphate; trans-Anhydromevalonate 5-phosphate

This pathway is Terpenoid backbone biosynthesis - Mycolicibacterium thermoresistibile.
KEGG pathway mthn00900
Class: Metabolism > Metabolism of terpenoids and polyketides

Terpenoids, also known as isoprenoids, are a large class of natural products consisting of isoprene (C5) units. There are two biosynthetic pathways, the mevalonate pathway and the non-mevalonate pathway or the MEP/DOXP pathway, for the terpenoid building blocks: isopentenyl diphosphate (IPP) and dimethylallyl diphosphate (DMAPP). The action of prenyltransferases then generates higher-order building blocks: geranyl diphosphate (GPP), farsenyl diphosphate (FPP), and geranylgeranyl diphosphate (GGPP), which are the precursors of monoterpenoids (C10), sesquiterpenoids (C15), and diterpenoids (C20), respectively. Condensation of these building blocks gives rise to the precursors of sterols (C30) and carotenoids (C40). The MEP/DOXP pathway is absent in higher animals and fungi, but in green plants the MEP/DOXP and mevalonate pathways co-exist in separate cellular compartments. The MEP/DOXP pathway, operating in the plastids, is responsible for the formation of essential oil monoterpenes and linalyl acetate, some sesquiterpenes, diterpenes, and carotenoids and phytol. The mevalonate pathway, operating in the cytosol, gives rise to triterpenes, sterols, and most sesquiterpenes.

Modules complete in this genome:
  C10-C20 isoprenoid biosynthesis, bacteria (M00364)
  C10-C20 isoprenoid biosynthesis, archaea (M00365)
  C5 isoprenoid biosynthesis, non-mevalonate pathway (M00096)

Related pathways:
  Glycolysis / Gluconeogenesis; Steroid biosynthesis; Ubiquinone and other terpenoid-quinone biosynthesis; Cysteine and methionine metabolism; Carotenoid biosynthesis
